IMP biosynthesis via salvage pathway in Leucobacter aridicollis

Class: Purine metabolism. Proteins placed by automatic annotation (unreviewed entries).

Sub-pathway: IMP from hypoxanthine
Step 1 of 1: hypoxanthine phosphoribosyltransferase (EC 2.4.2.8). Genes: BJ960_002436 (A0A852QYW7)
  GMP + diphosphate = guanine + 5-phospho-alpha-D-ribose 1-diphosphate [RHEA:25424]
  IMP + diphosphate = hypoxanthine + 5-phospho-alpha-D-ribose 1-diphosphate [RHEA:17973]
